Novobiocin biosynthesis - Mycolicibacter hiberniae
KEGG pathway mhib00401
Organism: Mycolicibacter hiberniae (Prokaryotes > Bacteria > Actinomycetota > Mycolicibacter)
Derived from the reference map by orthology, which does not show that the pathway is active here.
Class: Metabolism > Biosynthesis of other secondary metabolites

## Reactions
  L-Tyrosine <=> 3-(4-Hydroxyphenyl)pyruvate. L-Tyrosine + 2-Oxoglutarate <=> 3-(4-Hydroxyphenyl)pyruvate + L-Glutamate (R00734, EC 2.6.1.9). Catalysed by histidinol-phosphate aminotransferase: MHIB_01300, hisC_1 (MHIB_16060), hisC_2 (MHIB_25810), pat (MHIB_37250).
  Prephenate => 3-(4-Hydroxyphenyl)pyruvate. Prephenate + NAD+ <=> 3-(4-Hydroxyphenyl)pyruvate + CO2 + NADH + H+ (R01728, EC 1.3.1.12). Catalysed by prephenate dehydrogenase: tyrA (MHIB_37400).
